Propanoate metabolism - Deinococcus irradiatisoli
KEGG pathway dez00640
Organism: Deinococcus irradiatisoli (Prokaryotes > Bacteria > Deinococcota > Deinococcus)
Projected from a reference pathway through KEGG orthologs, so not all of it need apply to this organism.
Class: Metabolism > Carbohydrate metabolism

[Propanoyl-CoA metabolism, propanoyl-CoA => succinyl-CoA (module M00741, partly present)]
1) Propanoyl-CoA => (S)-Methylmalonyl-CoA. Reaction R01859. No gene is listed for this step.
2) (S)-Methylmalonyl-CoA <=> (R)-Methylmalonyl-CoA. (R)-Methylmalonyl-CoA <=> (S)-Methylmalonyl-CoA (R02765, EC 5.1.99.1). Catalysed by methylmalonyl-CoA/ethylmalonyl-CoA epimerase: DKM44_14845.
3) (R)-Methylmalonyl-CoA <=> Succinyl-CoA (R00833, EC 5.4.99.2). Catalysed by methylmalonyl-CoA mutase: DKM44_10210.

[Further reactions]
  Oxaloacetate + Propanoyl-CoA <=> 2-Methylcitrate. 2-Methylcitrate + CoA <=> Propanoyl-CoA + Oxaloacetate + H2O (R00931, EC 2.3.3.5). Catalysed by 2-methylcitrate synthase: DKM44_01965.
  (Z)-But-2-ene-1,2,3-tricarboxylate <=> (2S,3R)-3-Hydroxybutane-1,2,3-tricarboxylate. (2S,3R)-3-Hydroxybutane-1,2,3-tricarboxylate <=> (Z)-But-2-ene-1,2,3-tricarboxylate + H2O (R04425, EC 4.2.1.99). Catalysed by aconitate hydratase A / 2-methylisocitrate dehydratase: acnA (DKM44_09100).
  (2S,3R)-3-Hydroxybutane-1,2,3-tricarboxylate <=> Succinate. (2S,3R)-3-Hydroxybutane-1,2,3-tricarboxylate <=> Pyruvate + Succinate (R00409, EC 4.1.3.30). Catalysed by isocitrate/methylisocitrate lyase: DKM44_12455.
  Propanoyl-CoA <=> Propionyladenylate. Propionyladenylate + CoA <=> AMP + Propanoyl-CoA (R00926, EC 6.2.1.1). Catalysed by acetyl-CoA synthetase: acs (DKM44_06995), DKM44_10300.
  Propionyladenylate <=> Propanoate. ATP + Propanoate <=> Diphosphate + Propionyladenylate (R01354, EC 6.2.1.1). Catalysed by acetyl-CoA synthetase: acs, DKM44_10300.
  Propanoyl phosphate <=> Propanoyl-CoA. Propanoyl-CoA + Orthophosphate <=> Propanoyl phosphate + CoA (R00921, EC 2.3.1.8). Catalysed by phosphate acetyltransferase: DKM44_11230.
  Enzyme N6-(dihydrolipoyl)lysine => Enzyme N6-(lipoyl)lysine. Enzyme N6-(dihydrolipoyl)lysine + NAD+ <=> Enzyme N6-(lipoyl)lysine + NADH + H+ (R07618, EC 1.8.1.4). Catalysed by dihydrolipoyl dehydrogenase: lpdA (DKM44_03290), lpdA (DKM44_05120).
  Propanoate <=> Propanoyl phosphate. ATP + Propanoate <=> ADP + Propanoyl phosphate (R01353, EC 2.7.2.1). Catalysed by acetate kinase: DKM44_07945.
  Propenoyl-CoA => Propanoyl-CoA. Propanoyl-CoA + NADP+ <=> Propenoyl-CoA + NADPH + H+ (R00919, EC 1.3.1.-). Catalysed by acrylyl-CoA reductase (NADPH): DKM44_09270.
  beta-Alanine <=> 3-Oxopropanoate. beta-Alanine + 2-Oxoglutarate <=> 3-Oxopropanoate + L-Glutamate (R00908, EC 2.6.1.19). Catalysed by 4-aminobutyrate aminotransferase: DKM44_08545.
  Acetyl-CoA => Malonyl-CoA. ATP + Acetyl-CoA + HCO3- <=> ADP + Orthophosphate + Malonyl-CoA (R00742, EC 6.4.1.2). Catalysed by acetyl-CoA carboxylase, biotin carboxylase subunit: accC (DKM44_11210); acetyl-CoA carboxylase carboxyl transferase subunit alpha: DKM44_00400; acetyl-CoA carboxylase carboxyl transferase subunit beta: DKM44_00405; acetyl-CoA carboxylase biotin carboxyl carrier protein: accB (DKM44_11215).
  Succinate <=> Succinyl-CoA. ATP + Succinate + CoA <=> ADP + Orthophosphate + Succinyl-CoA (R00405, EC 6.2.1.5). Catalysed by succinyl-CoA synthetase alpha subunit: DKM44_08465; succinyl-CoA synthetase beta subunit: DKM44_08460.
  2-Hydroxybutanoic acid <=> 2-Oxobutanoate. 2-Hydroxybutanoic acid + NAD+ <=> 2-Oxobutanoate + NADH + H+ (R01000, EC 1.1.1.27). Catalysed by L-lactate dehydrogenase: DKM44_03945.
  Glycerone phosphate => Methylglyoxal. Glycerone phosphate <=> Methylglyoxal + Orthophosphate (R01016, EC 4.2.3.3). Catalysed by methylglyoxal synthase: DKM44_09950.
